Organism: Plasmodium falciparum

Inferred computationally, by protein orthology, from the curated human pathway; names of forms and residue numbers follow that pathway's proteins.

Steps:

Step 1: Creatine transport across the plasma membrane
Reaction: CRET [extracellular region] + Na+ [extracellular region] -> Na+ [cytosol] + CRET [cytosol]
Enzyme or catalyst: SLC6A8-like proteins [plasma membrane], creatine:sodium symporter activity
Where:
  CRET = creatine zwitterion
  SLC6A8-like proteins = any of Homologues of SLC6A8, Homologues of SLC6A11, Homologues of SLC6A12, Homologues of SLC6A7
  Homologues of SLC6A8 = any of SLC6A8 (PF3D7_0209600), SLC6A8 (PF3D7_1132500)
  Homologues of SLC6A11 = any of SLC6A11 (PF3D7_0209600), SLC6A11 (PF3D7_1132500)
  Homologues of SLC6A12 = any of SLC6A12 (PF3D7_0209600), SLC6A12 (PF3D7_1132500)
  Homologues of SLC6A7 = any of SLC6A7 (PF3D7_0209600), SLC6A7 (PF3D7_1132500)
Evidence (PubMed): 7945388, 12889669

Genes (2): PF3D7_0209600, PF3D7_1132500

Pathway: Creatine metabolism
Reactome R-PFA-71288; GO: creatine metabolic process (GO:0006600)

Parent pathway: Amino acid and derivative metabolism

Evidence (PubMed): 10893433, 9706223